Pathway: Glycerolipid metabolism - Altererythrobacter rubellus
KEGG pathway arue00561
Organism: Altererythrobacter rubellus (Prokaryotes > Bacteria > Alphaproteobacteria > Altererythrobacter)
Derived from the reference map by orthology, which does not show that the pathway is active here.
Only part of this genome's gene assignments is listed here.
Class: Metabolism > Lipid metabolism

## Reactions
Glycerol => sn-Glycerol 3-phosphate. ATP + Glycerol <=> ADP + sn-Glycerol 3-phosphate (R00847, EC 2.7.1.30). Catalysed by glycerol kinase: glpK (QQX03_10735).
Acyl phosphate + sn-Glycerol 3-phosphate => 1-Acyl-sn-glycerol 3-phosphate. Acyl phosphate + sn-Glycerol 3-phosphate <=> 1-Acyl-sn-glycerol 3-phosphate + Orthophosphate (R12241, EC 2.3.1.275). Catalysed by acyl phosphate:glycerol-3-phosphate acyltransferase: plsY (QQX03_08950).
Glycerol <=> D-Glyceraldehyde. Glycerol + NADP+ <=> D-Glyceraldehyde + NADPH + H+ (R01041, EC 1.1.1.2). Catalysed by alcohol dehydrogenase (NADP+): QQX03_00415.
Acyl-[acyl-carrier protein] => Acyl phosphate. Acyl-[acyl-carrier protein] + Orthophosphate <=> Acyl phosphate + Acyl-carrier protein (R12240, EC 2.3.1.274). Catalysed by phosphate acyltransferase: plsX (QQX03_05175).
